EMBL GEMs Sporichthya polymorpha DSM 43042: Fatty Acid Degradation
Organism: Sporichthya polymorpha DSM 43042
3 reactions and 8 genes.
The model file names no subsystems; reactions are grouped by the subsystem or pathway that their identifiers have in BiGG, VMH, KEGG or MetaCyc, so a group may be only a fragment of its pathway.

- Crotonoyl-CoA + H+ + Nicotinamide adenine dinucleotide - reduced => Butanoyl-CoA + Nicotinamide adenine dinucleotide in the cytosol. Acyl-CoA dehydrogenase (butanoyl-CoA) (EC 1.3.99.2), encoded by WP_019873565.1 or WP_019874280.1 or WP_019875668.1 or WP_019877572.1.
- H+ + Trans-Hex-2-enoyl-CoA + Nicotinamide adenine dinucleotide - reduced => Hexanoyl-CoA (n-C6:0CoA) + Nicotinamide adenine dinucleotide in the cytosol. Acyl-CoA dehydrogenase (hexanoyl-CoA) (EC 1.3.1.44), encoded by WP_019873565.1 or WP_019877572.1.
- ATP + Coenzyme A + Tetradecanoate (n-C14:0) => AMP + Diphosphate + Tetradecanoyl-CoA (n-C14:0CoA) in the cytosol. Fatty acid  CoA ligase  tetradecanoate, encoded by WP_019874125.1 or WP_019875456.1 or WP_019875982.1 or WP_019876040.1.

Genes: WP_019873565.1, WP_019874280.1, WP_019875668.1, WP_019877572.1, WP_019874125.1, WP_019875456.1, WP_019875982.1, WP_019876040.1